10093 (GEMsforTrophicLevels): Keratan sulfate degradation
Organism: Mus pahari
76 reactions and 13 genes.

- H2O + keratan sulfate I => 6-deoxy-L-galactose + keratan sulfate I, degradation product 1 in the extracellular. HMR_7373 (EC 3.2.1.51), encoded by Fuca2 [MGP_PahariEiJ_G0023744] or Fuca1 [MGP_PahariEiJ_G0028981].
- H2O + keratan sulfate I => 6-deoxy-L-galactose + keratan sulfate I, degradation product 1 in the lysosome. HMR_7375 (EC 3.2.1.51), encoded by Fuca2 [MGP_PahariEiJ_G0023744] or Fuca1 [MGP_PahariEiJ_G0028981].
- H2O + keratan sulfate I, degradation product 1 => [protein]-L-asparagine + keratan sulfate I, degradation product 2 in the lysosome. HMR_7376 (EC 3.5.1.26), encoded by Aga [MGP_PahariEiJ_G0021517].
- H2O + keratan sulfate I, degradation product 2 => keratan sulfate I, degradation product 3 + N-acetylglucosamine in the lysosome. HMR_7377 (EC 3.2.1.96), encoded by Engase [MGP_PahariEiJ_G0018613].
- H2O + keratan sulfate I, degradation product 3 => keratan sulfate I, degradation product 4 + N-acetylneuraminate in the lysosome. HMR_7378 (EC 3.1.6.4, 3.2.1.18, 3.2.1.23, 3.4.16.5), encoded by Glb1 [MGP_PahariEiJ_G0015635] and Neu1 [MGP_PahariEiJ_G0020480] and Galns [MGP_PahariEiJ_G0023266] and Ctsa [MGP_PahariEiJ_G0026115].
- H2O + keratan sulfate I, degradation product 4 => H+ + keratan sulfate I, degradation product 5 + sulfate in the lysosome. HMR_7379 (EC 3.1.6.4, 3.2.1.18, 3.2.1.23, 3.4.16.5), encoded by Glb1 [MGP_PahariEiJ_G0015635] and Neu1 [MGP_PahariEiJ_G0020480] and Galns [MGP_PahariEiJ_G0023266] and Ctsa [MGP_PahariEiJ_G0026115].
- 2 H2O + keratan sulfate I, degradation product 5 => 2 galactose + keratan sulfate I, degradation product 6 in the lysosome. HMR_7380 (EC 3.1.6.4, 3.2.1.18, 3.2.1.23, 3.4.16.5), encoded by Glb1 [MGP_PahariEiJ_G0015635] and Neu1 [MGP_PahariEiJ_G0020480] and Galns [MGP_PahariEiJ_G0023266] and Ctsa [MGP_PahariEiJ_G0026115].
- H2O + keratan sulfate I, degradation product 6 => H+ + keratan sulfate I, degradation product 7 + sulfate in the lysosome. HMR_7381 (EC 3.1.6.14), encoded by Gns [MGP_PahariEiJ_G0031231].
- 2 H2O + keratan sulfate I, degradation product 7 => keratan sulfate I, degradation product 8 + 2 N-acetylglucosamine in the lysosome. HMR_7383 (EC 3.2.1.52), encoded by Hexa [MGP_PahariEiJ_G0015170] or Hexb [MGP_PahariEiJ_G0015890] or Hexd [MGP_PahariEiJ_G0018685].
- H2O + keratan sulfate I, degradation product 8 => galactose + keratan sulfate I, degradation product 9 in the lysosome. HMR_7384 (EC 3.1.6.4, 3.2.1.18, 3.2.1.23, 3.4.16.5), encoded by Glb1 [MGP_PahariEiJ_G0015635] and Neu1 [MGP_PahariEiJ_G0020480] and Galns [MGP_PahariEiJ_G0023266] and Ctsa [MGP_PahariEiJ_G0026115].
- H2O + keratan sulfate I, degradation product 9 => H+ + keratan sulfate I, degradation product 10 + sulfate in the lysosome. HMR_7385 (EC 3.1.6.14), encoded by Gns [MGP_PahariEiJ_G0031231].
- H2O + keratan sulfate I, degradation product 10 => keratan sulfate I, degradation product 11 + N-acetylglucosamine in the lysosome. HMR_7386 (EC 3.2.1.52), encoded by Hexa [MGP_PahariEiJ_G0015170] or Hexb [MGP_PahariEiJ_G0015890] or Hexd [MGP_PahariEiJ_G0018685].
- H2O + keratan sulfate I, degradation product 11 => galactose + keratan sulfate I, degradation product 12 in the lysosome. HMR_7388 (EC 3.1.6.4, 3.2.1.18, 3.2.1.23, 3.4.16.5), encoded by Glb1 [MGP_PahariEiJ_G0015635] and Neu1 [MGP_PahariEiJ_G0020480] and Galns [MGP_PahariEiJ_G0023266] and Ctsa [MGP_PahariEiJ_G0026115].
- H2O + keratan sulfate I, degradation product 12 => H+ + keratan sulfate I, degradation product 13 + sulfate in the lysosome. HMR_7389 (EC 3.1.6.14), encoded by Gns [MGP_PahariEiJ_G0031231].
- H2O + keratan sulfate I, degradation product 13 => keratan sulfate I, degradation product 14 + N-acetylglucosamine in the lysosome. HMR_7390 (EC 3.2.1.52), encoded by Hexa [MGP_PahariEiJ_G0015170] or Hexb [MGP_PahariEiJ_G0015890] or Hexd [MGP_PahariEiJ_G0018685].
- H2O + keratan sulfate I, degradation product 14 => galactose + keratan sulfate I, degradation product 15 in the lysosome. HMR_7392 (EC 3.1.6.4, 3.2.1.18, 3.2.1.23, 3.4.16.5), encoded by Glb1 [MGP_PahariEiJ_G0015635] and Neu1 [MGP_PahariEiJ_G0020480] and Galns [MGP_PahariEiJ_G0023266] and Ctsa [MGP_PahariEiJ_G0026115].
- H2O + keratan sulfate I, degradation product 15 => H+ + keratan sulfate I, degradation product 16 + sulfate in the lysosome. HMR_7393 (EC 3.1.6.14), encoded by Gns [MGP_PahariEiJ_G0031231].
- H2O + keratan sulfate I, degradation product 16 => keratan sulfate I, degradation product 17 + N-acetylglucosamine in the lysosome. HMR_7394 (EC 3.2.1.52), encoded by Hexa [MGP_PahariEiJ_G0015170] or Hexb [MGP_PahariEiJ_G0015890] or Hexd [MGP_PahariEiJ_G0018685].
- H2O + keratan sulfate I, degradation product 17 => galactose + keratan sulfate I, degradation product 18 in the lysosome. HMR_7396 (EC 3.1.6.4, 3.2.1.18, 3.2.1.23, 3.4.16.5), encoded by Glb1 [MGP_PahariEiJ_G0015635] and Neu1 [MGP_PahariEiJ_G0020480] and Galns [MGP_PahariEiJ_G0023266] and Ctsa [MGP_PahariEiJ_G0026115].
- H2O + keratan sulfate I, degradation product 18 => H+ + keratan sulfate I, degradation product 19 + sulfate in the lysosome. HMR_7397 (EC 3.1.6.14), encoded by Gns [MGP_PahariEiJ_G0031231].
- H2O + keratan sulfate I, degradation product 19 => keratan sulfate I, degradation product 20 + N-acetylglucosamine in the lysosome. HMR_7399 (EC 3.2.1.52), encoded by Hexa [MGP_PahariEiJ_G0015170] or Hexb [MGP_PahariEiJ_G0015890] or Hexd [MGP_PahariEiJ_G0018685].
- H2O + keratan sulfate I, degradation product 20 => galactose + keratan sulfate I, degradation product 21 in the lysosome. HMR_7400 (EC 3.1.6.4, 3.2.1.18, 3.2.1.23, 3.4.16.5), encoded by Glb1 [MGP_PahariEiJ_G0015635] and Neu1 [MGP_PahariEiJ_G0020480] and Galns [MGP_PahariEiJ_G0023266] and Ctsa [MGP_PahariEiJ_G0026115].
- H2O + keratan sulfate I, degradation product 21 => H+ + keratan sulfate I, degradation product 22 + sulfate in the lysosome. HMR_7401 (EC 3.1.6.14), encoded by Gns [MGP_PahariEiJ_G0031231].
- H2O + keratan sulfate I, degradation product 22 => keratan sulfate I, degradation product 23 + N-acetylglucosamine in the lysosome. HMR_7402 (EC 3.2.1.52), encoded by Hexa [MGP_PahariEiJ_G0015170] or Hexb [MGP_PahariEiJ_G0015890] or Hexd [MGP_PahariEiJ_G0018685].
- H2O + keratan sulfate I, degradation product 23 => galactose + keratan sulfate I, degradation product 24 in the lysosome. HMR_7404 (EC 3.1.6.4, 3.2.1.18, 3.2.1.23, 3.4.16.5), encoded by Glb1 [MGP_PahariEiJ_G0015635] and Neu1 [MGP_PahariEiJ_G0020480] and Galns [MGP_PahariEiJ_G0023266] and Ctsa [MGP_PahariEiJ_G0026115].
- H2O + keratan sulfate I, degradation product 24 => H+ + keratan sulfate I, degradation product 25 + sulfate in the lysosome. HMR_7405 (EC 3.1.6.14), encoded by Gns [MGP_PahariEiJ_G0031231].
- H2O + keratan sulfate I, degradation product 25 => keratan sulfate I, degradation product 26 + N-acetylglucosamine in the lysosome. HMR_7406 (EC 3.2.1.52), encoded by Hexa [MGP_PahariEiJ_G0015170] or Hexb [MGP_PahariEiJ_G0015890] or Hexd [MGP_PahariEiJ_G0018685].
- H2O + keratan sulfate I, degradation product 26 => galactose + keratan sulfate I, degradation product 27 in the lysosome. HMR_7408 (EC 3.1.6.4, 3.2.1.18, 3.2.1.23, 3.4.16.5), encoded by Glb1 [MGP_PahariEiJ_G0015635] and Neu1 [MGP_PahariEiJ_G0020480] and Galns [MGP_PahariEiJ_G0023266] and Ctsa [MGP_PahariEiJ_G0026115].
- H2O + keratan sulfate I, degradation product 27 => H+ + keratan sulfate I, degradation product 28 + sulfate in the lysosome. HMR_7409 (EC 3.1.6.14), encoded by Gns [MGP_PahariEiJ_G0031231].
- H2O + keratan sulfate I, degradation product 28 => keratan sulfate I, degradation product 29 + N-acetylglucosamine in the lysosome. HMR_7410 (EC 3.2.1.52), encoded by Hexa [MGP_PahariEiJ_G0015170] or Hexb [MGP_PahariEiJ_G0015890] or Hexd [MGP_PahariEiJ_G0018685].
- H2O + keratan sulfate I, degradation product 29 => galactose + keratan sulfate I, degradation product 30 in the lysosome. HMR_7412 (EC 3.1.6.4, 3.2.1.18, 3.2.1.23, 3.4.16.5), encoded by Glb1 [MGP_PahariEiJ_G0015635] and Neu1 [MGP_PahariEiJ_G0020480] and Galns [MGP_PahariEiJ_G0023266] and Ctsa [MGP_PahariEiJ_G0026115].
- H2O + keratan sulfate I, degradation product 30 => H+ + keratan sulfate I, degradation product 31 + sulfate in the lysosome. HMR_7413 (EC 3.1.6.14), encoded by Gns [MGP_PahariEiJ_G0031231].
- H2O + keratan sulfate I, degradation product 31 => keratan sulfate I, degradation product 32 + N-acetylglucosamine in the lysosome. HMR_7414 (EC 3.2.1.52), encoded by Hexa [MGP_PahariEiJ_G0015170] or Hexb [MGP_PahariEiJ_G0015890] or Hexd [MGP_PahariEiJ_G0018685].
- H2O + keratan sulfate I, degradation product 32 => galactose + keratan sulfate I, degradation product 33 in the lysosome. HMR_7416 (EC 3.1.6.4, 3.2.1.18, 3.2.1.23, 3.4.16.5), encoded by Glb1 [MGP_PahariEiJ_G0015635] and Neu1 [MGP_PahariEiJ_G0020480] and Galns [MGP_PahariEiJ_G0023266] and Ctsa [MGP_PahariEiJ_G0026115].
- H2O + keratan sulfate I, degradation product 33 => H+ + keratan sulfate I, degradation product 34 + sulfate in the lysosome. HMR_7417 (EC 3.1.6.14), encoded by Gns [MGP_PahariEiJ_G0031231].
- H2O + keratan sulfate I, degradation product 34 => keratan sulfate I, degradation product 35 + N-acetylglucosamine in the lysosome. HMR_7419 (EC 3.2.1.52), encoded by Hexa [MGP_PahariEiJ_G0015170] or Hexb [MGP_PahariEiJ_G0015890] or Hexd [MGP_PahariEiJ_G0018685].
- H2O + keratan sulfate I, degradation product 35 => galactose + keratan sulfate I, degradation product 36 in the lysosome. HMR_7420 (EC 3.1.6.4, 3.2.1.18, 3.2.1.23, 3.4.16.5), encoded by Glb1 [MGP_PahariEiJ_G0015635] and Neu1 [MGP_PahariEiJ_G0020480] and Galns [MGP_PahariEiJ_G0023266] and Ctsa [MGP_PahariEiJ_G0026115].
- H2O + keratan sulfate I, degradation product 36 => H+ + keratan sulfate I, degradation product 37 + sulfate in the lysosome. HMR_7421 (EC 3.1.6.14), encoded by Gns [MGP_PahariEiJ_G0031231].
- H2O + keratan sulfate I, degradation product 37 => keratan sulfate I, degradation product 38 + N-acetylglucosamine in the lysosome. HMR_7422 (EC 3.2.1.52), encoded by Hexa [MGP_PahariEiJ_G0015170] or Hexb [MGP_PahariEiJ_G0015890] or Hexd [MGP_PahariEiJ_G0018685].
- H2O + keratan sulfate I, degradation product 38 => galactose + keratan sulfate I, degradation product 39 in the lysosome. HMR_7424 (EC 3.1.6.4, 3.2.1.18, 3.2.1.23, 3.4.16.5), encoded by Glb1 [MGP_PahariEiJ_G0015635] and Neu1 [MGP_PahariEiJ_G0020480] and Galns [MGP_PahariEiJ_G0023266] and Ctsa [MGP_PahariEiJ_G0026115].
- H2O + keratan sulfate I, degradation product 39 => keratan sulfate I, degradation product 40 + N-acetylglucosamine in the lysosome. HMR_7425 (EC 3.2.1.52), encoded by Hexa [MGP_PahariEiJ_G0015170] or Hexb [MGP_PahariEiJ_G0015890] or Hexd [MGP_PahariEiJ_G0018685].
- H2O + keratan sulfate I, degradation product 40 => galactose + keratan sulfate I, degradation product 41 in the lysosome. HMR_7426 (EC 3.1.6.4, 3.2.1.18, 3.2.1.23, 3.4.16.5), encoded by Glb1 [MGP_PahariEiJ_G0015635] and Neu1 [MGP_PahariEiJ_G0020480] and Galns [MGP_PahariEiJ_G0023266] and Ctsa [MGP_PahariEiJ_G0026115].
- H2O + keratan sulfate I, degradation product 41 => (alpha-D-mannosyl)2-beta-D-mannosyl-N-acetylglucosamine + N-acetylglucosamine in the lysosome. HMR_7427 (EC 3.2.1.52), encoded by Hexa [MGP_PahariEiJ_G0015170] or Hexb [MGP_PahariEiJ_G0015890] or Hexd [MGP_PahariEiJ_G0018685].
- 2 H2O + keratan sulfate I, degradation product 36 => H+ + keratan sulfate I, degradation product 38 + N-acetylglucosamine + sulfate in the lysosome. HMR_7423 (EC 3.2.1.52), encoded by Hexa [MGP_PahariEiJ_G0015170] or Hexb [MGP_PahariEiJ_G0015890] or Hexd [MGP_PahariEiJ_G0018685].
- 2 H2O + keratan sulfate I, degradation product 33 => H+ + keratan sulfate I, degradation product 35 + N-acetylglucosamine + sulfate in the lysosome. HMR_7418 (EC 3.2.1.52), encoded by Hexa [MGP_PahariEiJ_G0015170] or Hexb [MGP_PahariEiJ_G0015890] or Hexd [MGP_PahariEiJ_G0018685].
- 2 H2O + keratan sulfate I, degradation product 30 => H+ + keratan sulfate I, degradation product 32 + N-acetylglucosamine + sulfate in the lysosome. HMR_7415 (EC 3.2.1.52), encoded by Hexa [MGP_PahariEiJ_G0015170] or Hexb [MGP_PahariEiJ_G0015890] or Hexd [MGP_PahariEiJ_G0018685].
- 2 H2O + keratan sulfate I, degradation product 27 => H+ + keratan sulfate I, degradation product 29 + N-acetylglucosamine + sulfate in the lysosome. HMR_7411 (EC 3.2.1.52), encoded by Hexa [MGP_PahariEiJ_G0015170] or Hexb [MGP_PahariEiJ_G0015890] or Hexd [MGP_PahariEiJ_G0018685].
- 2 H2O + keratan sulfate I, degradation product 24 => H+ + keratan sulfate I, degradation product 26 + N-acetylglucosamine + sulfate in the lysosome. HMR_7407 (EC 3.2.1.52), encoded by Hexa [MGP_PahariEiJ_G0015170] or Hexb [MGP_PahariEiJ_G0015890] or Hexd [MGP_PahariEiJ_G0018685].
- 2 H2O + keratan sulfate I, degradation product 21 => H+ + keratan sulfate I, degradation product 23 + N-acetylglucosamine + sulfate in the lysosome. HMR_7403 (EC 3.2.1.52), encoded by Hexa [MGP_PahariEiJ_G0015170] or Hexb [MGP_PahariEiJ_G0015890] or Hexd [MGP_PahariEiJ_G0018685].
- 2 H2O + keratan sulfate I, degradation product 18 => H+ + keratan sulfate I, degradation product 20 + N-acetylglucosamine + sulfate in the lysosome. HMR_7398 (EC 3.2.1.52), encoded by Hexa [MGP_PahariEiJ_G0015170] or Hexb [MGP_PahariEiJ_G0015890] or Hexd [MGP_PahariEiJ_G0018685].
- 2 H2O + keratan sulfate I, degradation product 15 => H+ + keratan sulfate I, degradation product 17 + N-acetylglucosamine + sulfate in the lysosome. HMR_7395 (EC 3.2.1.52), encoded by Hexa [MGP_PahariEiJ_G0015170] or Hexb [MGP_PahariEiJ_G0015890] or Hexd [MGP_PahariEiJ_G0018685].
- 2 H2O + keratan sulfate I, degradation product 12 => H+ + keratan sulfate I, degradation product 14 + N-acetylglucosamine + sulfate in the lysosome. HMR_7391 (EC 3.2.1.52), encoded by Hexa [MGP_PahariEiJ_G0015170] or Hexb [MGP_PahariEiJ_G0015890] or Hexd [MGP_PahariEiJ_G0018685].
- 2 H2O + keratan sulfate I, degradation product 9 => H+ + keratan sulfate I, degradation product 11 + N-acetylglucosamine + sulfate in the lysosome. HMR_7387 (EC 3.2.1.52), encoded by Hexa [MGP_PahariEiJ_G0015170] or Hexb [MGP_PahariEiJ_G0015890] or Hexd [MGP_PahariEiJ_G0018685].
- 3 H2O + keratan sulfate I, degradation product 6 => H+ + keratan sulfate I, degradation product 8 + 2 N-acetylglucosamine + sulfate in the lysosome. HMR_7382 (EC 3.2.1.52), encoded by Hexa [MGP_PahariEiJ_G0015170] or Hexb [MGP_PahariEiJ_G0015890] or Hexd [MGP_PahariEiJ_G0018685].
- H2O + keratan sulfate II (core 2-linked) => keratan sulfate II (core 2-linked), degradation product 1 + N-acetylneuraminate in the lysosome. HMR_7455 (EC 3.1.6.4, 3.2.1.18, 3.2.1.23, 3.4.16.5), encoded by Glb1 [MGP_PahariEiJ_G0015635] and Neu1 [MGP_PahariEiJ_G0020480] and Galns [MGP_PahariEiJ_G0023266] and Ctsa [MGP_PahariEiJ_G0026115].
- H2O + keratan sulfate II (core 2-linked), degradation product 1 => H+ + keratan sulfate II (core 2-linked), degradation product 2 + sulfate in the lysosome. HMR_7456 (EC 3.1.6.4, 3.2.1.18, 3.2.1.23, 3.4.16.5), encoded by Glb1 [MGP_PahariEiJ_G0015635] and Neu1 [MGP_PahariEiJ_G0020480] and Galns [MGP_PahariEiJ_G0023266] and Ctsa [MGP_PahariEiJ_G0026115].
- 2 H2O + keratan sulfate II (core 2-linked), degradation product 2 => 2 galactose + keratan sulfate II (core 2-linked), degradation product 3 in the lysosome. HMR_7457 (EC 3.1.6.4, 3.2.1.18, 3.2.1.23, 3.4.16.5), encoded by Glb1 [MGP_PahariEiJ_G0015635] and Neu1 [MGP_PahariEiJ_G0020480] and Galns [MGP_PahariEiJ_G0023266] and Ctsa [MGP_PahariEiJ_G0026115].
- H2O + keratan sulfate II (core 2-linked), degradation product 3 => H+ + keratan sulfate II (core 2-linked), degradation product 4 + sulfate in the lysosome. HMR_7458 (EC 3.1.6.14), encoded by Gns [MGP_PahariEiJ_G0031231].
- H2O + keratan sulfate II (core 2-linked), degradation product 4 => keratan sulfate II (core 2-linked), degradation product 5 + N-acetylglucosamine in the lysosome. HMR_7460 (EC 3.2.1.52), encoded by Hexa [MGP_PahariEiJ_G0015170] or Hexb [MGP_PahariEiJ_G0015890] or Hexd [MGP_PahariEiJ_G0018685].
- H2O + keratan sulfate II (core 2-linked), degradation product 5 => galactose + keratan sulfate II (core 2-linked), degradation product 6 in the lysosome. HMR_7461 (EC 3.1.6.4, 3.2.1.18, 3.2.1.23, 3.4.16.5), encoded by Glb1 [MGP_PahariEiJ_G0015635] and Neu1 [MGP_PahariEiJ_G0020480] and Galns [MGP_PahariEiJ_G0023266] and Ctsa [MGP_PahariEiJ_G0026115].
- 2 H2O + keratan sulfate II (core 2-linked), degradation product 6 => H+ + keratan sulfate II (core 2-linked), degradation product 8 + N-acetylglucosamine + sulfate in the lysosome. HMR_7462 (EC 3.2.1.52), encoded by Hexa [MGP_PahariEiJ_G0015170] or Hexb [MGP_PahariEiJ_G0015890] or Hexd [MGP_PahariEiJ_G0018685].
- H2O + keratan sulfate II (core 2-linked), degradation product 8 => galactose + keratan sulfate II (core 2-linked), degradation product 9 in the lysosome. HMR_7465 (EC 3.1.6.4, 3.2.1.18, 3.2.1.23, 3.4.16.5), encoded by Glb1 [MGP_PahariEiJ_G0015635] and Neu1 [MGP_PahariEiJ_G0020480] and Galns [MGP_PahariEiJ_G0023266] and Ctsa [MGP_PahariEiJ_G0026115].
- H2O + keratan sulfate II (core 2-linked), degradation product 9 => F1alpha + N-acetylglucosamine in the lysosome. HMR_7466 (EC 3.2.1.52), encoded by Hexa [MGP_PahariEiJ_G0015170] or Hexb [MGP_PahariEiJ_G0015890] or Hexd [MGP_PahariEiJ_G0018685].
- F1alpha + H2O => core 6 + galactose in the lysosome. HMR_7467 (EC 3.1.6.4, 3.2.1.18, 3.2.1.23, 3.4.16.5), encoded by Glb1 [MGP_PahariEiJ_G0015635] and Neu1 [MGP_PahariEiJ_G0020480] and Galns [MGP_PahariEiJ_G0023266] and Ctsa [MGP_PahariEiJ_G0026115].
- core 6 + H2O => N-acetylglucosamine + Tn-antigen in the lysosome. HMR_7468, no gene assigned.
- H+ + Tn-antigen + UDP => [protein]-L-serine + UDP-N-acetyl-D-galactosamine in the lysosome. Alpha-N-Acetylgalactosaminidase (EC 3.2.1.49), encoded by Naga [MGP_PahariEiJ_G0020082].
- H+ + Tn-antigen + UDP => UDP-N-acetyl-D-galactosamine + Protein-Linked Serine Or Threonine Residue (O-Glycosylation Site) in the lysosome. N-Acetylgalactosaminidase, Alpha- (EC 3.2.1.49), encoded by Naga [MGP_PahariEiJ_G0020082]. PMID 2174888, 2551294.
- H2O + keratan sulfate II (core 2-linked), degradation product 6 => H+ + keratan sulfate II (core 2-linked), degradation product 7 + sulfate in the lysosome. HMR_7463 (EC 3.1.6.14), encoded by Gns [MGP_PahariEiJ_G0031231].
- H2O + keratan sulfate II (core 2-linked), degradation product 7 => keratan sulfate II (core 2-linked), degradation product 8 + N-acetylglucosamine in the lysosome. HMR_7464 (EC 3.2.1.52), encoded by Hexa [MGP_PahariEiJ_G0015170] or Hexb [MGP_PahariEiJ_G0015890] or Hexd [MGP_PahariEiJ_G0018685].
- 2 H2O + keratan sulfate II (core 2-linked), degradation product 3 => H+ + keratan sulfate II (core 2-linked), degradation product 5 + N-acetylglucosamine + sulfate in the lysosome. HMR_7459 (EC 3.2.1.52), encoded by Hexa [MGP_PahariEiJ_G0015170] or Hexb [MGP_PahariEiJ_G0015890] or Hexd [MGP_PahariEiJ_G0018685].
- H2O + keratan sulfate II (core 4-linked) => keratan sulfate II (core 4-linked), degradation product 1 + N-acetylneuraminate in the lysosome. HMR_7484 (EC 3.1.6.4, 3.2.1.18, 3.2.1.23, 3.4.16.5), encoded by Glb1 [MGP_PahariEiJ_G0015635] and Neu1 [MGP_PahariEiJ_G0020480] and Galns [MGP_PahariEiJ_G0023266] and Ctsa [MGP_PahariEiJ_G0026115].
- H2O + keratan sulfate II (core 4-linked), degradation product 1 => H+ + keratan sulfate II (core 4-linked), degradation product 2 + sulfate in the lysosome. HMR_7485 (EC 3.1.6.4, 3.2.1.18, 3.2.1.23, 3.4.16.5), encoded by Glb1 [MGP_PahariEiJ_G0015635] and Neu1 [MGP_PahariEiJ_G0020480] and Galns [MGP_PahariEiJ_G0023266] and Ctsa [MGP_PahariEiJ_G0026115].
- 2 H2O + keratan sulfate II (core 4-linked), degradation product 2 => 2 galactose + keratan sulfate II (core 4-linked), degradation product 3 in the lysosome. HMR_7486 (EC 3.1.6.4, 3.2.1.18, 3.2.1.23, 3.4.16.5), encoded by Glb1 [MGP_PahariEiJ_G0015635] and Neu1 [MGP_PahariEiJ_G0020480] and Galns [MGP_PahariEiJ_G0023266] and Ctsa [MGP_PahariEiJ_G0026115].
- H2O + keratan sulfate II (core 4-linked), degradation product 3 => H+ + keratan sulfate II (core 4-linked), degradation product 4 + sulfate in the lysosome. HMR_7487 (EC 3.1.6.14), encoded by Gns [MGP_PahariEiJ_G0031231].
- 2 H2O + keratan sulfate II (core 4-linked), degradation product 4 => keratan sulfate II (core 2-linked), degradation product 5 + 2 N-acetylglucosamine in the lysosome. HMR_7489 (EC 3.2.1.52), encoded by Hexa [MGP_PahariEiJ_G0015170] or Hexb [MGP_PahariEiJ_G0015890] or Hexd [MGP_PahariEiJ_G0018685].
- 3 H2O + keratan sulfate II (core 4-linked), degradation product 3 => H+ + keratan sulfate II (core 2-linked), degradation product 5 + 2 N-acetylglucosamine + sulfate in the lysosome. HMR_7488 (EC 3.2.1.52), encoded by Hexa [MGP_PahariEiJ_G0015170] or Hexb [MGP_PahariEiJ_G0015890] or Hexd [MGP_PahariEiJ_G0018685].